Organism: Mycobacterium marinum M. Proteins placed by automatic annotation (unreviewed entries).

Sub-pathway: pyridoxal 5'-phosphate from pyridoxine 5'-phosphate
Step 1 of 1: pyridoxal 5'-phosphate synthase (EC 1.4.3.5). Genes: pdxH (MMAR_4642, B2HF83)
  pyridoxine 5'-phosphate + O2 = pyridoxal 5'-phosphate + H2O2 [RHEA:15149]
  pyridoxamine 5'-phosphate + O2 + H2O = pyridoxal 5'-phosphate + H2O2 + NH4(+) [RHEA:15817]

Pathway: pyridoxal 5'-phosphate salvage (cofactor metabolism) in Mycobacterium marinum M.
